Pathway: beta-Alanine metabolism - Haliaeetus leucocephalus (bald eagle)
KEGG pathway hle00410
Organism: Haliaeetus leucocephalus (bald eagle) (Eukaryotes > Animals > Birds > Accipitriformes)
Genes are placed on KEGG's reference pathway by orthology. The organism may not use every step.
Only part of this genome's gene assignments is listed here.
Class: Metabolism > Metabolism of other amino acids

Pyrimidine degradation, uracil => beta-alanine, thymine => 3-aminoisobutanoate (module M00046, complete in this genome):
1) Uracil <=> 5,6-Dihydrouracil. 5,6-Dihydrouracil + NADP+ <=> Uracil + NADPH + H+ (R00978, EC 1.3.1.2). Catalysed by dihydropyrimidine dehydrogenase (NADP+): DPYD (104841242).
2) 5,6-Dihydrouracil <=> 3-Ureidopropionate. 5,6-Dihydrouracil + H2O <=> 3-Ureidopropionate (R02269, EC 3.5.2.2). Catalysed by dihydropyrimidinase: DPYS (104837707).
3) 3-Ureidopropionate <=> beta-Alanine. 3-Ureidopropionate + H2O <=> beta-Alanine + CO2 + Ammonia (R00905, EC 3.5.1.6). Catalysed by beta-ureidopropionase: UPB1 (104836540).
4) New starting compound: Thymine => (R)-5,6-Dihydrothymine. (R)-5,6-Dihydrothymine + NADP+ <=> Thymine + NADPH + H+ (R01415, EC 1.3.1.2). Catalysed by dihydropyrimidine dehydrogenase (NADP+): DPYD.
5) (R)-5,6-Dihydrothymine => (R)-3-Ureidoisobutyrate. (R)-5,6-Dihydrothymine + H2O <=> (R)-3-Ureidoisobutyrate (R03055, EC 3.5.2.2). Catalysed by dihydropyrimidinase: DPYS.
6) (R)-3-Ureidoisobutyrate => (R)-3-Amino-2-methylpropanoate. (R)-3-Ureidoisobutyrate + H2O <=> (R)-3-Amino-2-methylpropanoate + CO2 + Ammonia (R04666, EC 3.5.1.6). Catalysed by beta-ureidopropionase: UPB1.

Malonate semialdehyde pathway, propanoyl-CoA => acetyl-CoA (module M00013, partly present):
1) Propanoyl-CoA <=> Propenoyl-CoA. Electron-transferring flavoprotein + Propanoyl-CoA <=> Reduced electron-transferring flavoprotein + Propenoyl-CoA (R04432, EC 1.3.8.1). Catalysed by butyryl-CoA dehydrogenase: ACADS (104836936). Alternatively: Propanoyl-CoA + Oxygen <=> Propenoyl-CoA + Hydrogen peroxide (R12356, EC 1.3.3.6). Catalysed by acyl-CoA oxidase: ACOX1 (104839185), ACOX3 (104841676).
2) Propenoyl-CoA <=> 3-Hydroxypropionyl-CoA. 3-Hydroxypropionyl-CoA <=> Propenoyl-CoA + H2O (R03045, EC 4.2.1.17). Catalysed by enoyl-CoA hydratase: ECHS1 (104830799); enoyl-CoA hydratase / 3-hydroxyacyl-CoA dehydrogenase / 3,2-trans-enoyl-CoA isomerase: EHHADH (104827863); enoyl-CoA hydratase / long-chain 3-hydroxyacyl-CoA dehydrogenase: HADHA (104830746).
3) 3-Hydroxypropionyl-CoA <=> 3-Hydroxypropanoate. 3-Hydroxypropanoate + CoA <=> 3-Hydroxypropionyl-CoA + H2O (R03158, EC 3.1.2.4). Catalysed by 3-hydroxyisobutyryl-CoA hydrolase: HIBCH (104829548).
4) 3-Hydroxypropanoate <=> 3-Oxopropanoate. Reaction R01608.
5) 3-Oxopropanoate => Acetyl-CoA. 3-Oxopropanoate + CoA + NAD+ <=> Acetyl-CoA + CO2 + NADH + H+ (R00705, EC 1.2.1.18, 1.2.1.27). Catalysed by malonate-semialdehyde dehydrogenase (acetylating) / methylmalonate-semialdehyde dehydrogenase: ALDH6A1 (104841797). Alternatively: 3-Oxopropanoate + CoA + NADP+ <=> Acetyl-CoA + CO2 + NADPH + H+ (R00706, EC 1.2.1.18). Catalysed by malonate-semialdehyde dehydrogenase (acetylating) / methylmalonate-semialdehyde dehydrogenase: ALDH6A1.

Further reactions:
beta-Alanine <=> 3-Oxopropanoate. beta-Alanine + 2-Oxoglutarate <=> 3-Oxopropanoate + L-Glutamate (R00908, EC 2.6.1.19). Catalysed by 4-aminobutyrate aminotransferase / (S)-3-amino-2-methylpropionate transaminase: ABAT (104838601).
Carnosine => beta-Alanine + L-Histidine. Carnosine + H2O <=> beta-Alanine + L-Histidine (R01166, EC 3.4.13.18, 3.4.13.20). Catalysed by beta-Ala-His dipeptidase: CNDP1 (104838324); cytosolic nonspecific dipeptidase: CNDP2 (104838276).
beta-Alanyl-N(pi)-methyl-L-histidine => beta-Alanine. beta-Alanyl-N(pi)-methyl-L-histidine + H2O <=> beta-Alanine + N(pi)-Methyl-L-histidine (R03288, EC 3.4.13.20). Catalysed by beta-Ala-His dipeptidase: CNDP1.
L-Aspartate => beta-Alanine. L-Aspartate <=> beta-Alanine + CO2 (R00489, EC 4.1.1.11, 4.1.1.15). Catalysed by glutamate decarboxylase: GAD2 (104828871), GAD1 (104831427); sulfinoalanine decarboxylase / aspartate 1-decarboxylase: CSAD (104834295), GADL1 (104842180).
Malonyl-CoA => Acetyl-CoA. Malonyl-CoA <=> Acetyl-CoA + CO2 (R00233, EC 4.1.1.9). Catalysed by malonyl-CoA decarboxylase: MLYCD (104839375).
Spermine => Spermidine + 3-Aminopropanal. Spermine + Oxygen + H2O <=> Spermidine + 3-Aminopropanal + Hydrogen peroxide (R09076, EC 1.5.3.16). Catalysed by spermine oxidase: SMOX (104840070).
3-Aminopropanal => beta-Alanine. 3-Aminopropanal + NAD+ + H2O <=> beta-Alanine + NADH + H+ (R00904, EC 1.2.1.3, 1.2.1.5). Catalysed by aldehyde dehydrogenase (NAD+): ALDH3A2 (104835636), 104835780, ALDH2 (104840863); aldehyde dehydrogenase (NAD(P)+): 104829813; aldehyde dehydrogenase family 9 member A1: ALDH9A1 (104840644); aldehyde dehydrogenase family 7 member A1: ALDH7A1 (104828190).
4-Aminobutyraldehyde => 4-Aminobutanoate. 4-Aminobutyraldehyde + NAD+ + H2O <=> 4-Aminobutanoate + NADH + H+ (R02549, EC 1.2.1.3). Catalysed by aldehyde dehydrogenase (NAD+): ALDH3A2, 104835780, ALDH2; aldehyde dehydrogenase family 9 member A1: ALDH9A1; aldehyde dehydrogenase family 7 member A1: ALDH7A1.
1,3-Diaminopropane => 3-Aminopropanal. 1,3-Diaminopropane + Oxygen + H2O <=> 3-Aminopropanal + Ammonia + Hydrogen peroxide (R03139, EC 1.4.3.21). Catalysed by primary-amine oxidase: 104842956, 104843052, 104843053.

Modules complete in this genome:
Pyrimidine degradation, uracil => beta-alanine, thymine => 3-aminoisobutanoate (M00046)
